Organism: Mus musculus (translated from human by orthology)

Regulation collected from pathway and interaction resources:
- Ar (Androgen receptor) regulates transcription of [this gene product] [HTRIdb; PMID 20610535]

Target: Best3
Identifier: Q6H1V1
Protein name: Bestrophin-3